Aromatic amino acid biosynthesis in Ferruginibacter albus KIS38-8

Genome GCF_020042285.1 (Bacteroidota); 17 of 23 orthologous groups present.

- AroGA, 3-deoxy-D-arabino-heptulosonate 7-phosphate (DAHP) synthase (COG2876; EC 2.5.1.54): K9M53_RS07460 (WP_224019006.1, 362 aa)
  D-erythrose 4-phosphate + phosphoenolpyruvate + H2O = 7-phospho-2-dehydro-3-deoxy-D-arabino-heptonate + phosphate
- AroB, 3-dehydroquinate synthetase (COG0337; EC 4.2.3.4): K9M53_RS07465 (WP_224019007.1, 339 aa)
  7-phospho-2-dehydro-3-deoxy-D-arabino-heptonate = 3-dehydroquinate + phosphate
- AroQ, 3-dehydroquinate dehydratase (COG0757; EC 4.2.1.10): K9M53_RS04345 (WP_224018356.1, 137 aa)
  3-dehydroquinate = 3-dehydroshikimate + H2O
- AroE, Shikimate 5-dehydrogenase (COG0169; EC 1.1.1.25): K9M53_RS02600 (WP_224017722.1, 245 aa)
  shikimate + NADP(+) = 3-dehydroshikimate + NADPH + H(+)
- AroK, Shikimate kinase (COG0703; EC 2.7.1.71): K9M53_RS04350 (WP_224018358.1, 167 aa)
  shikimate + ATP = 3-phosphoshikimate + ADP + H(+)
- AroA, 5-enolpyruvylshikimate-3-phosphate synthase (COG0128; EC 2.5.1.19): K9M53_RS07470 (WP_224019008.1, 428 aa)
  3-phosphoshikimate + phosphoenolpyruvate = 5-O-(1-carboxyvinyl)-3-phosphoshikimate + phosphate
- AroC, Chorismate synthase (COG0082; EC 4.2.3.5): K9M53_RS07475 (WP_224019009.1, 330 aa)
  5-O-(1-carboxyvinyl)-3-phosphoshikimate = chorismate + phosphate
- PheA, Chorismate mutase (COG1605; EC 5.4.99.5): K9M53_RS07460 (WP_224019006.1, 362 aa)
  chorismate = prephenate
- PheA2, Prephenate dehydratase (COG0077; EC 4.2.1.51): K9M53_RS07445 (WP_224019003.1, 286 aa)
  prephenate + H(+) = 3-phenylpyruvate + CO2 + H2O
- TyrA, Prephenate dehydrogenase (COG0287; EC 1.3.1.12): K9M53_RS07455 (WP_224019005.1, 282 aa)
  prephenate + NAD(+) = 3-(4-hydroxyphenyl)pyruvate + CO2 + NADH
- TrpE, Anthranilate/para-aminobenzoate synthases component I (COG0147): K9M53_RS01720 (WP_224017383.1, 425 aa), K9M53_RS09305 (WP_224014111.1, 470 aa)
- PabA, Anthranilate/para-aminobenzoate synthase component II (glutamine amidotransferase) (COG0512): K9M53_RS09300 (WP_224014109.1, 188 aa)
- TrpD, Anthranilate phosphoribosyltransferase glycosyltransferase domain (COG0547; EC 2.4.2.18): K9M53_RS09295 (WP_224014107.1, 329 aa)
  N-(5-phospho-beta-D-ribosyl)anthranilate + diphosphate = 5-phospho-alpha-D-ribose 1-diphosphate + anthranilate
- TrpF, Phosphoribosylanthranilate isomerase (COG0135; EC 5.3.1.24): K9M53_RS09285 (WP_224014103.1, 212 aa)
  N-(5-phospho-beta-D-ribosyl)anthranilate = 1-(2-carboxyphenylamino)-1-deoxy-D-ribulose 5-phosphate
- TrpC, Indole-3-glycerol phosphate synthase (COG0134; EC 4.1.1.48): K9M53_RS09290 (WP_224014105.1, 263 aa)
  1-(2-carboxyphenylamino)-1-deoxy-D-ribulose 5-phosphate + H(+) = (1S,2R)-1-C-(indol-3-yl)glycerol 3-phosphate + CO2 + H2O
- TrpA, Tryptophan synthase alpha chain (COG0159; EC 4.2.1.20): K9M53_RS09255 (WP_224014090.1, 258 aa)
  (1S,2R)-1-C-(indol-3-yl)glycerol 3-phosphate + L-serine = D-glyceraldehyde 3-phosphate + L-tryptophan + H2O
- TrpB, Tryptophan synthase beta chain (COG0133; EC 4.2.1.20): K9M53_RS09265 (WP_224014095.1, 396 aa)
  (1S,2R)-1-C-(indol-3-yl)glycerol 3-phosphate + L-serine = D-glyceraldehyde 3-phosphate + L-tryptophan + H2O
Not found in this genome: AroG1 (COG0722), AroG2 (COG3200), AroD (COG0710), AroK2 (COG1685), AroH (COG4401), TrpB2 (COG1350)
